Organism: Manganibacter manganicus. Proteins placed by automatic annotation (unreviewed entries).

Sub-pathway: L-glutamate from L-proline
Step 2 of 2: L-glutamate gamma-semialdehyde dehydrogenase (EC 1.2.1.88); proline dehydrogenase (EC 1.5.5.2). Genes: BFN67_01390 (A0A1V8RWU8)
  L-glutamate 5-semialdehyde + NAD(+) + H2O = L-glutamate + NADH + 2 H(+) [RHEA:30235]
  L-proline + a quinone = (S)-1-pyrroline-5-carboxylate + a quinol + H(+) [RHEA:23784]

Pathway: L-proline degradation into L-glutamate (amino-acid degradation) in Manganibacter manganicus.
